MapMan bin: RNA biosynthesis > transcriptional regulation > NF-Y transcription factor complex > component NF-YB
Species: Carpinus fangiana
Database: MapMan bin assignment (PLAZA 5.0)
Identifier: 15.5.49.2
Parent bin: RNA biosynthesis > transcriptional regulation > NF-Y transcription factor complex

Genes assigned to this bin (12):
Cfa006607, Cfa000040, Cfa014224, Cfa020197, Cfa015372, Cfa002746, Cfa002915, Cfa000037, Cfa005985, Cfa020189, Cfa022299, Cfa017502
